Organism: Promerops cafer. Proteins placed by automatic annotation (unreviewed entries).

Member: prostaglandin-E synthase (EC 5.3.99.3). Genes: Ptges2 (PROCAF_R04792, A0A7K6X4P4)
  prostaglandin H2 = prostaglandin E2 [RHEA:12893]
  prostaglandin H2 = (12S)-hydroxy-(5Z,8E,10E)-heptadecatrienoate + malonaldehyde [RHEA:48644]
Member. Genes: Ptgs1 (PROCAF_R12054, A0A7K6XTF6)
  (9Z,12Z)-octadecadienoate + AH2 + O2 = (13S)-hydroxy-(9Z,11E)-octadecadienoate + A + H2O [RHEA:75451]
  (9Z,12Z)-octadecadienoate + AH2 + O2 = (13R)-hydroxy-(9Z,11E)-octadecadienoate + A + H2O [RHEA:75455]
  (9Z,12Z)-octadecadienoate + AH2 + O2 = (9R)-hydroxy-(10E,12Z)-octadecadienoate + A + H2O [RHEA:75447]
  (9Z,12Z)-octadecadienoate + AH2 + O2 = (9S)-hydroxy-(10E,12Z)-octadecadienoate + A + H2O [RHEA:75459]
Member. Genes: Ptgs2 (PROCAF_R01065, A0A7K6XM84)
  (9Z,12Z)-octadecadienoate + AH2 + O2 = (13S)-hydroxy-(9Z,11E)-octadecadienoate + A + H2O [RHEA:75451]
  (9Z,12Z)-octadecadienoate + AH2 + O2 = (13R)-hydroxy-(9Z,11E)-octadecadienoate + A + H2O [RHEA:75455]
  (9Z,12Z)-octadecadienoate + AH2 + O2 = (9S)-hydroxy-(10E,12Z)-octadecadienoate + A + H2O [RHEA:75459]
  (9Z,12Z)-octadecadienoate + AH2 + O2 = (9R)-hydroxy-(10E,12Z)-octadecadienoate + A + H2O [RHEA:75447]

Pathway: prostaglandin biosynthesis (lipid metabolism) in Promerops cafer.
